MapMan bin: External stimuli response > salinity > gibberellin-abscisic acid signalling pathways crosstalk
Species: Actinidia chinensis
Database: MapMan bin assignment (PLAZA 5.0)
Identifier: 26.6.2
Parent bin: External stimuli response > salinity
Child terms with annotated genes: External stimuli response > salinity > gibberellin-abscisic acid signalling pathways crosstalk > transcription factor (DELLA) (7); External stimuli response > salinity > gibberellin-abscisic acid signalling pathways crosstalk > ubiquitin protein ligase (XERICO) (1)

External stimuli response > salinity > gibberellin-abscisic acid signalling pathways crosstalk > transcription factor (DELLA) (7):
- Actinidia07444
- Actinidia09390
- Actinidia20314
- Actinidia26418
- Actinidia28816
- Actinidia35732
- Actinidia36651

External stimuli response > salinity > gibberellin-abscisic acid signalling pathways crosstalk > ubiquitin protein ligase (XERICO) (1):
Actinidia18825
